Organism: Oryza sativa ssp. indica
Source: MapMan bin assignment (PLAZA 5.0)

Genes assigned to this bin (1):
- OsR498G0204545100.01

MapMan bin: Protein translocation > nucleus > nucleocytoplasmic transport > nuclear pore complex (NPC) > transmembrane ring > nucleoporin (NDC1)
Identifier: 23.5.1.1.4.2
Parent bin: Protein translocation > nucleus > nucleocytoplasmic transport > nuclear pore complex (NPC) > transmembrane ring
